# Riboflavin metabolism - Sphingorhabdus sp. YGSMI21
KEGG pathway sphy00740
Organism: Sphingorhabdus sp. YGSMI21 (Prokaryotes > Bacteria > Alphaproteobacteria > Sphingorhabdus)
Projected from a reference pathway through KEGG orthologs, so not all of it need apply to this organism.
Class: Metabolism > Metabolism of cofactors and vitamins

Riboflavin biosynthesis, plants and bacteria, GTP => riboflavin/FMN/FAD (module M00125, partly present):
(1) GTP => 2,5-Diamino-6-(5-phospho-D-ribosylamino)pyrimidin-4(3H)-one. GTP + 4 H2O <=> Formate + 2,5-Diamino-6-(5-phospho-D-ribosylamino)pyrimidin-4(3H)-one + 2 Orthophosphate (R00425, EC 3.5.4.25). Catalysed by GTP cyclohydrolase II: ribA (CHN51_11150); 3,4-dihydroxy 2-butanone 4-phosphate synthase / GTP cyclohydrolase II: ribB (CHN51_08055).
(2) 2,5-Diamino-6-(5-phospho-D-ribosylamino)pyrimidin-4(3H)-one => 5-Amino-6-(5'-phosphoribosylamino)uracil. 2,5-Diamino-6-(5-phospho-D-ribosylamino)pyrimidin-4(3H)-one + H2O <=> 5-Amino-6-(5'-phosphoribosylamino)uracil + Ammonia (R03459, EC 3.5.4.26). Catalysed by diaminohydroxyphosphoribosylaminopyrimidine deaminase / 5-amino-6-(5-phosphoribosylamino)uracil reductase: ribD (CHN51_05745).
(3) 5-Amino-6-(5'-phosphoribosylamino)uracil => 5-Amino-6-(5'-phospho-D-ribitylamino)uracil. 5-Amino-6-(5'-phospho-D-ribitylamino)uracil + NADP+ <=> 5-Amino-6-(5'-phosphoribosylamino)uracil + NADPH + H+ (R03458, EC 1.1.1.193). Catalysed by diaminohydroxyphosphoribosylaminopyrimidine deaminase / 5-amino-6-(5-phosphoribosylamino)uracil reductase: ribD.
(4) 5-Amino-6-(5'-phospho-D-ribitylamino)uracil => 5-Amino-6-(1-D-ribitylamino)uracil. Reaction R07280. No gene is listed for this step.
(5) New starting compound: D-Ribulose 5-phosphate => L-3,4-Dihydroxybutan-2-one 4-phosphate. D-Ribulose 5-phosphate <=> L-3,4-Dihydroxybutan-2-one 4-phosphate + Formate (R07281, EC 4.1.99.12). Catalysed by 3,4-dihydroxy 2-butanone 4-phosphate synthase / GTP cyclohydrolase II: ribB.
(6) 5-Amino-6-(1-D-ribitylamino)uracil + L-3,4-Dihydroxybutan-2-one 4-phosphate => 6,7-Dimethyl-8-(D-ribityl)lumazine. 5-Amino-6-(1-D-ribitylamino)uracil + L-3,4-Dihydroxybutan-2-one 4-phosphate <=> 6,7-Dimethyl-8-(D-ribityl)lumazine + 2 H2O + Orthophosphate (R04457, EC 2.5.1.78). Catalysed by 6,7-dimethyl-8-ribityllumazine synthase: CHN51_08050.
(7) 6,7-Dimethyl-8-(D-ribityl)lumazine => Riboflavin. 2 6,7-Dimethyl-8-(D-ribityl)lumazine <=> Riboflavin + 5-Amino-6-(1-D-ribitylamino)uracil (R00066, EC 2.5.1.9). Catalysed by riboflavin synthase: CHN51_05750.
(8) Riboflavin => FMN. ATP + Riboflavin <=> ADP + FMN (R00549, EC 2.7.1.26). Catalysed by riboflavin kinase / FMN adenylyltransferase: ribF (CHN51_01775).
(9) FMN => FAD. ATP + FMN <=> Diphosphate + FAD (R00161, EC 2.7.7.2). Catalysed by riboflavin kinase / FMN adenylyltransferase: ribF.

Further reactions:
* Dimethylallyl phosphate + Reduced FMN => Prenylated FMNH2. Dimethylallyl phosphate + Reduced FMN <=> Prenylated FMNH2 + Orthophosphate (R11225, EC 2.5.1.129). Catalysed by flavin prenyltransferase: CHN51_06875.
* FMN => Reduced FMN. Reduced FMN + NADP+ <=> FMN + NADPH + H+ (R05706, EC 1.5.1.38). Catalysed by FMN reductase: CHN51_05385.
* Dimethylallyl diphosphate => Dimethylallyl phosphate. Dimethylallyl diphosphate + H2O <=> Dimethylallyl phosphate + Orthophosphate (R12896, EC 3.6.1.-). Catalysed by ADP-ribose diphosphatase: CHN51_18195.
